One subsystem of 293424.21 (emmamglass/bacterialvaginosis_interactions), a genome-scale metabolic model of uncultured Gardnerella sp.: 6 reactions and 7 genes.
The model file names no subsystems; reactions are grouped by the subsystem or pathway that their identifiers have in BiGG, VMH, KEGG or MetaCyc, so a group may be only a fragment of its pathway.
The model names genes by KEGG entries, such as lor:AYI71_05235. These are probably homologs, not this organism's own genes.

1. 6-Methylthiopurine 5'-Monophosphate Ribonucleotide:Diphosphate Phospho-D-Ribosyltransferase, EC 2.4.2.8
   PRPP + 6-Methylmercaptopurine ⇌ 6-Methylthioinosine-5'-monophosphate + PPi + H+  (cytosol)
   Genes: lor:AYI71_05235 or lru:HMPREF0538_21446

2. 6-Thioinosine 5'-Monophosphate:Diphosphate Phospho-D-Ribosyltransferase, EC 2.4.2.8
   Mercaptopurine + PRPP ⇌ 6-Thioinosine 5'-monophosphate + PPi + H+  (cytosol)
   Genes: lor:AYI71_05235 or lru:HMPREF0538_21446

3. 6-thioinosine 5'-monophosphate:NAD+ oxidoreductase, EC 1.1.1.205
   H2O + NAD + 6-Thioinosine 5'-monophosphate ⇌ 6-Thioxanthine 5'-monophosphate + NADH + H+  (cytosol)
   Genes: lhv:lhe_1873

4. 6-Thioxanthine 5'-Monophosphate:L-Glutamine Amido-Ligase (Amp-Forming), EC 6.3.5.2
   L-Glutamine + 6-Thioxanthine 5'-monophosphate + H2O + ATP ⇌ 6-Thioguanosine monophosphate + PPi + AMP + L-Glutamate + 3 H+  (cytosol)
   Genes: alg:AQULUS_20800 or lor:AYI71_15485

5. 6-Thioguanosine Monophosphate:Diphosphate Phospho-D-Ribosyltransferase, EC 2.4.2.8
   Thioguanine + PRPP ⇌ 6-Thioguanosine monophosphate + PPi + H+  (cytosol)
   Genes: lor:AYI71_05235 or lru:HMPREF0538_21446

6. ATP:5-fluorodeoxyuridine 5'-phosphotransferase, EC 2.7.1.21
   Floxuridine + ATP ⇌ 5-Fluorodeoxyuridine monophosphate + ADP + H+  (cytosol)
   Genes: lre:Lreu_0451 or efu:HMPREF0351_10258

Genes: lor:AYI71_05235, lru:HMPREF0538_21446, alg:AQULUS_20800, lor:AYI71_15485, lhv:lhe_1873, lre:Lreu_0451, efu:HMPREF0351_10258

Subsystem: Drug metabolism - other enzymes